Galactose metabolism in Taibaiella soli

Class: Carbohydrate metabolism. Proteins placed by automatic annotation (unreviewed entries).

Member: UDP-glucose 4-epimerase (EC 5.1.3.2). Genes: galE (DN068_08870, A0A2W2BZJ7)
  UDP-alpha-D-glucose = UDP-alpha-D-galactose [RHEA:22168]
